Organism: Mycobacteroides chelonae. Proteins placed by automatic annotation (unreviewed entries).

Member: pyridoxal 5'-phosphate synthase (glutamine hydrolyzing) (EC 4.3.3.6). Genes: pdxS (BKG84_22570, A0A1S1L3C6)
  aldehydo-D-ribose 5-phosphate + D-glyceraldehyde 3-phosphate + L-glutamine = pyridoxal 5'-phosphate + L-glutamate + phosphate + 3 H2O + H(+) [RHEA:31507]
Member: pyridoxal 5'-phosphate synthase (glutamine hydrolyzing) (EC 4.3.3.6); glutaminase (EC 3.5.1.2). Genes: pdxT (BKG84_22560, A0A1S1M535)
  aldehydo-D-ribose 5-phosphate + D-glyceraldehyde 3-phosphate + L-glutamine = pyridoxal 5'-phosphate + L-glutamate + phosphate + 3 H2O + H(+) [RHEA:31507]
  L-glutamine + H2O = L-glutamate + NH4(+) [RHEA:15889]

Pathway: pyridoxal 5'-phosphate biosynthesis (cofactor biosynthesis) in Mycobacteroides chelonae.
